Lipid metabolism > lipid degradation > sphingolipid degradation > ceramidase activities > neutral ceramidase (NCER)
Lonicera japonica, MapMan bin assignment (PLAZA 5.0)

Identifier: 5.7.5.2.1
Parent bin: Lipid metabolism > lipid degradation > sphingolipid degradation > ceramidase activities

Genes assigned to this bin (4):
Lj2C1073T8, Lj3A958G64, Lj3A958T70, Lj4C14T4
